Organism: Hymenobacter metallilatus. Proteins placed by automatic annotation (unreviewed entries).

Sub-pathway: D-glyceraldehyde 3-phosphate and glycerone phosphate from D-glucose
Step 2 of 4: glucose-6-phosphate isomerase (EC 5.3.1.9). Genes: pgi (EI290_17260, A0A428JCF2)
  alpha-D-glucose 6-phosphate = beta-D-fructose 6-phosphate [RHEA:11816]
Step 3 of 4: 6-phosphofructokinase (EC 2.7.1.11). Genes: pfkA (EI290_18900, A0A428IZF7)
  beta-D-fructose 6-phosphate + ATP = beta-D-fructose 1,6-bisphosphate + ADP + H(+) [RHEA:16109]
Step 4 of 4: fructose-bisphosphate aldolase (EC 4.1.2.13). Genes: fbaA (EI290_03600, A0A428JQX7)
  beta-D-fructose 1,6-bisphosphate = D-glyceraldehyde 3-phosphate + dihydroxyacetone phosphate [RHEA:14729]

Sub-pathway: D-glyceraldehyde 3-phosphate from glycerone phosphate
Step 1 of 1: triose-phosphate isomerase (EC 5.3.1.1). Genes: tpiA (EI290_21880, A0A3R9M791)
  D-glyceraldehyde 3-phosphate = dihydroxyacetone phosphate [RHEA:18585]

Sub-pathway: pyruvate from D-glyceraldehyde 3-phosphate
Step 2 of 5: phosphoglycerate kinase (EC 2.7.2.3). Genes: pgk (EI290_12650, A0A3R9LZ01)
  (2R)-3-phosphoglycerate + ATP = (2R)-3-phospho-glyceroyl phosphate + ADP [RHEA:14801]
Step 3 of 5: phosphoglycerate mutase (2,3-diphosphoglycerate-dependent) (EC 5.4.2.11); phosphoglycerate mutase (2,3-diphosphoglycerate-independent) (EC 5.4.2.12). Genes: gpmI (EI290_14570, A0A428JF48)
  (2R)-2-phosphoglycerate = (2R)-3-phosphoglycerate [RHEA:15901]
Step 4 of 5: phosphopyruvate hydratase (EC 4.2.1.11). Genes: eno (EI290_18415, A0A3R9LVM2), eno (EI290_05845, A0A3R9N0A2)
  (2R)-2-phosphoglycerate = phosphoenolpyruvate + H2O [RHEA:10164]
Step 5 of 5: pyruvate kinase (EC 2.7.1.40). Genes: pyk (EI290_03555, A0A428JQU0)
  pyruvate + ATP = phosphoenolpyruvate + ADP + H(+) [RHEA:18157]

Pathway: glycolysis (carbohydrate degradation) in Hymenobacter metallilatus.
